A KEGG organism pathway
Organism: Chamaea fasciata (wrentit) (Eukaryotes > Animals > Birds > Passeriformes)
The steps and any description are KEGG's general ones. This genome's genes are matched to them by orthology.
Only part of this genome's gene assignments is listed here.

[Interactions and regulation (reference wiring, genes placed by orthology)]
- TGFB2/TGFB3 activates TGFBR1/TGFBR2/136293479 [TGFBR2].
- TGFBR1/TGFBR2/136293479 [TGFBR2] activates SMAD3.
- ADP activates STK11.
- STK11 activates PRKAA1 group (PRKAA1, PRKAA2, PRKAB2, PRKAB1, PRKAG2, PRKAG1) and FOXO1 group (FOXO1, FOXO3, FOXO4, FOXO6) by phosphorylation.
- PRKAA1 group activates FOXO1 group by phosphorylation.
- AMP activates STK11.
- SMAD4/136302983 [SMAD4] activates SMAD3.
- MAPK10/MAPK8/MAPK9 activates FOXO1 group by phosphorylation.
- STK4 activates FOXO1 group by phosphorylation.
- NLK inhibits FOXO1 group by phosphorylation.
- IGF1 activates IGF1R.
- IGF1R activates IRS1/IRS2/IRS4.
- IRS1/IRS2/IRS4 activates PIK3CA group (PIK3CA, PIK3CB, PIK3CD, PIK3R1, PIK3R3, PIK3R2).
- PIK3CA group activates Phosphatidylinositol-3,4,5-trisphosphate.
- Phosphatidylinositol-3,4,5-trisphosphate activates PDPK1.
- PDPK1 activates CHUK/IKBKB/136304223 [IKBKB], AKT3/AKT1/AKT2 and SGK2/SGK3/136286963 [SGK1] by phosphorylation.
- SGK2/SGK3/136286963 [SGK1] inhibits FOXO1 group by phosphorylation.
- AKT3/AKT1/AKT2 activates CHUK/IKBKB/136304223 [IKBKB] by phosphorylation.
- AKT3/AKT1/AKT2 inhibits FOXO1 group by phosphorylation.
- CHUK/IKBKB/136304223 [IKBKB] inhibits FOXO1 group by phosphorylation.
- CHUK/IKBKB/136304223 [IKBKB] inhibits PTEN.
- PTEN inhibits Phosphatidylinositol-3,4,5-trisphosphate by dephosphorylation.
- INS activates INSR.
- INSR activates IRS1/IRS2/IRS4.
- HOMER1/HOMER2 indirectly activates PIK3CA group.
- SETD7 inhibits FOXO1 group by methylation.
- IL6 indirectly activates STAT3.
- STAT3 activates FOXO1 group.
- IL10 indirectly activates STAT3.
- AGAP2 indirectly activates PIK3CA group.
- CSNK1E activates FOXO1 group by phosphorylation.
- MAPK11 group (MAPK11, MAPK12, MAPK14, MAPK13) activates FOXO1 group by phosphorylation.
- CDK2 inhibits FOXO1 group by phosphorylation.
- USP7 inhibits FOXO1 group.
- FOXO1 group induces expression of CCNB2/CCNB3, CCND1/CCND2, CDKN1A, CDKN1B, RBL2, PLK1 group (PLK1, PLK2, PLK3, PLK4), GADD45G/GADD45A/GADD45B, FASLG, TNFSF10, BCL6, BNIP3, GABARAPL1/GABARAPL2/GABARAP, CAT, SOD2, ATM, PCK1, G6PC2/G6PC3/G6PC1, KLF2, S1PR1/S1PR4, RAG1/RAG2 and FBXO32/FBXO25.
- EGF activates EGFR.
- EGFR activates GRB2.
- GRB2 activates SOS1/SOS2.
- SOS1/SOS2 activates HRAS/KRAS/NRAS.
- HRAS/KRAS/NRAS activates BRAF/RAF1.
- BRAF/RAF1 activates MAP2K1/MAP2K2 by phosphorylation.
- MAP2K1/MAP2K2 activates MAPK1 by phosphorylation.
- MAPK1 inhibits FOXO1 group by phosphorylation.

[Genes]
- PIK3CA (136295174): phosphatidylinositol-4,5-bisphosphate 3-kinase catalytic subunit alpha/beta/delta [K00922; EC 2.7.1.153]
- PIK3CB (136295427): phosphatidylinositol-4,5-bisphosphate 3-kinase catalytic subunit alpha/beta/delta [K00922; EC 2.7.1.153]
- PIK3CD (136300494): phosphatidylinositol-4,5-bisphosphate 3-kinase catalytic subunit alpha/beta/delta [K00922; EC 2.7.1.153]
- G6PC2 (136292983): glucose-6-phosphatase [K01084; EC 3.1.3.9]
- G6PC3 (136301721): glucose-6-phosphatase [K01084; EC 3.1.3.9]
- G6PC1 (136302001): glucose-6-phosphatase [K01084; EC 3.1.3.9]
- PTEN (136294182): phosphatidylinositol-3,4,5-trisphosphate 3-phosphatase and dual-specificity protein phosphatase PTEN [K01110; EC 3.1.3.16, 3.1.3.48, 3.1.3.67]
- PCK1 (136298245): phosphoenolpyruvate carboxykinase (GTP) [K01596; EC 4.1.1.32]
- CDK2 (136304984): cyclin-dependent kinase 2 [K02206; EC 2.7.11.22]
- PIK3R1 (136288279): phosphoinositide-3-kinase regulatory subunit alpha/beta/delta [K02649]
- PIK3R3 (136294716): phosphoinositide-3-kinase regulatory subunit alpha/beta/delta [K02649]
- PIK3R2 (136302255): phosphoinositide-3-kinase regulatory subunit alpha/beta/delta [K02649]
- HRAS (136292294): GTPase HRas [K02833]
- SOS1 (136286264): son of sevenless [K03099]
- SOS2 (136292877): son of sevenless [K03099]
- CAT (136292056): catalase [K03781; EC 1.11.1.6]
- S1PR1 (136294537): sphingosine 1-phosphate receptor 1 [K04288]
- S1PR4 (136302209): sphingosine 1-phosphate receptor 4 [K04293]
- EGF (136291294): epidermal growth factor [K04357]
- EGFR (136293693): epidermal growth factor receptor [K04361; EC 2.7.10.1]
- GRB2 (136299349): growth factor receptor-bound protein 2 [K04364]
- BRAF (136289739): B-Raf proto-oncogene serine/threonine-protein kinase [K04365; EC 2.7.11.1]
- RAF1 (136296399): RAF proto-oncogene serine/threonine-protein kinase [K04366; EC 2.7.11.1]
- MAP2K1 (136297108): mitogen-activated protein kinase kinase 1 [K04368; EC 2.7.12.2]
- MAP2K2 (136302308): mitogen-activated protein kinase kinase 2 [K04369; EC 2.7.12.2]
- MAPK1 (136298879): mitogen-activated protein kinase 1/3 [K04371; EC 2.7.11.24]
- 136293479: TGF-beta receptor type-2 [K04388; EC 2.7.11.30]
- TGFBR2 (136295489): TGF-beta receptor type-2 [K04388; EC 2.7.11.30]
- FASLG (136294892): tumor necrosis factor ligand superfamily member 6 [K04389]
- GADD45G (136288932): growth arrest and DNA-damage-inducible protein [K04402]
- GADD45A (136294834): growth arrest and DNA-damage-inducible protein [K04402]
- GADD45B (136302137): growth arrest and DNA-damage-inducible protein [K04402]
- STK4 (136298166): serine/threonine kinase 4 [K04411]
- MAPK10 (136291466): mitogen-activated protein kinase 8/9/10 (c-Jun N-terminal kinase) [K04440; EC 2.7.11.24]
- MAPK8 (136294004): mitogen-activated protein kinase 8/9/10 (c-Jun N-terminal kinase) [K04440; EC 2.7.11.24]
- MAPK9 (136297560): mitogen-activated protein kinase 8/9/10 (c-Jun N-terminal kinase) [K04440; EC 2.7.11.24]
- MAPK11 (136289307): p38 MAP kinase [K04441; EC 2.7.11.24]
- MAPK12 (136289308): p38 MAP kinase [K04441; EC 2.7.11.24]
- MAPK14 (136301269): p38 MAP kinase [K04441; EC 2.7.11.24]
- MAPK13 (136301270): p38 MAP kinase [K04441; EC 2.7.11.24]
- AKT3 (136286681): RAC serine/threonine-protein kinase [K04456; EC 2.7.11.1]
- AKT1 (136292761): RAC serine/threonine-protein kinase [K04456; EC 2.7.11.1]
- AKT2 (136305428): RAC serine/threonine-protein kinase [K04456; EC 2.7.11.1]
- CHUK (136294195): inhibitor of nuclear factor kappa-B kinase subunit alpha [K04467; EC 2.7.11.10]
- NLK (136299880): nemo like kinase [K04468; EC 2.7.11.24]
- EP300 (136289921): E1A/CREB-binding protein [K04498; EC 2.3.1.48]
- CREBBP (136297976): E1A/CREB-binding protein [K04498; EC 2.3.1.48]
- SMAD4 (136287997): mothers against decapentaplegic homolog 4 [K04501]
- 136302983: mothers against decapentaplegic homolog 4 [K04501]
- CCND1 (136292138): G1/S-specific cyclin-D1 [K04503]
- INS (136291729): insulin [K04526]
- INSR (136302264): insulin receptor [K04527; EC 2.7.10.1]
- SOD2 (136286948): superoxide dismutase, Fe-Mn family [K04564; EC 1.15.1.1]
- TGFBR1 (136293292): TGF-beta receptor type-1 [K04674; EC 2.7.11.30]
- STAT3 (136301743): signal transducer and activator of transcription 3 [K04692]
- TNFSF10 (136295264): tumor necrosis factor ligand superfamily member 10 [K04721]
- ATM (136285093): serine-protein kinase ATM [K04728; EC 2.7.11.1]
- IGF1R (136297039): insulin-like growth factor 1 receptor [K05087; EC 2.7.10.1]
- IL6 (136296644): interleukin 6 [K05405]
- IL10 (136301265): interleukin 10 [K05443]
- IGF1 (136289790): insulin-like growth factor 1 [K05459]
- PDPK1 (136297664): 3-phosphoinositide dependent protein kinase-1 [K06276; EC 2.7.11.1]
- CDKN1B (136290044): cyclin-dependent kinase inhibitor 1B [K06624]
- CDKN1A (136301158): cyclin-dependent kinase inhibitor 1A [K06625]
- PLK1 (136297794): polo-like kinase 1 [K06631; EC 2.7.11.21]
- MDM2 (136289429): E3 ubiquitin-protein ligase Mdm2 [K06643; EC 2.3.2.27]
- IRS2 (136285512): insulin receptor substrate 2 [K07187]
- IRS4 (136300219): insulin receptor substrate 2 [K07187]
- PRKAA1 (136288206): 5'-AMP-activated protein kinase, catalytic alpha subunit [K07198; EC 2.7.11.31]
- PRKAA2 (136294793): 5'-AMP-activated protein kinase, catalytic alpha subunit [K07198; EC 2.7.11.31]
- PRKAB2 (136294371): 5'-AMP-activated protein kinase, regulatory beta subunit [K07199]
- PRKAB1 (136298752): 5'-AMP-activated protein kinase, regulatory beta subunit [K07199]
- PRKAG2 (136299492): 5'-AMP-activated protein kinase, regulatory gamma subunit [K07200]
- PRKAG1 (136303821): 5'-AMP-activated protein kinase, regulatory gamma subunit [K07200]
- FOXO1 (136285197): forkhead box protein O1 [K07201]
- IKBKB (136302731): inhibitor of nuclear factor kappa-B kinase subunit beta [K07209; EC 2.7.11.10]
- 136304223: inhibitor of nuclear factor kappa-B kinase subunit beta [K07209; EC 2.7.11.10]
- STK11 (136302372): serine/threonine-protein kinase 11 [K07298; EC 2.7.11.1]
- KRAS (136289709): GTPase KRas [K07827]
- NRAS (136301148): GTPase NRas [K07828]
- GABARAPL1 (136289677): GABA(A) receptor-associated protein [K08341]
- GABARAPL2 (136296043): GABA(A) receptor-associated protein [K08341]
- GABARAP (136305656): GABA(A) receptor-associated protein [K08341]
- PLK2 (136288254): polo-like kinase 2 [K08861; EC 2.7.11.21]
- PLK3 (136294693): polo-like kinase 3 [K08862; EC 2.7.11.21]
- PLK4 (136291503): polo-like kinase 4 [K08863; EC 2.7.11.21]
- CSNK1E (136289882): casein kinase I [K08960; EC 2.7.11.1]
- FOXG1 (136291767): forkhead box protein G [K09385]
- FOXO3 (136287076): forkhead box protein O3 [K09408]
- CCND2 (136289722): G1/S-specific cyclin-D2 [K10151]
- FBXO32 (136285348): F-box protein 25/32 [K10305]
- FBXO25 (136287271): F-box protein 25/32 [K10305]
- RAG1 (136292319): V(D)J recombination-activating protein 1 [K10628; EC 2.3.2.27]
- RAG2 (136292320): recombination-activating protein 2 [K10988]
- SETD7 (136291392): [histone H3]-lysine4 N-methyltransferase [K11431; EC 2.1.1.364]
- USP7 (136298084): ubiquitin carboxyl-terminal hydrolase 7 [K11838; EC 3.4.19.12]
- FOXO4 (136300159): forkhead box protein O4 [K12358]
- 136286963: serum/glucocorticoid-regulated kinase 1 [K13302; EC 2.7.11.1]
- SGK2 (136298341): serum/glucocorticoid-regulated kinase 2 [K13303; EC 2.7.11.1]
- SGK3 (136287714): serum/glucocorticoid-regulated kinase 3 [K13304; EC 2.7.11.1]
- TGFB2 (136286554): transforming growth factor beta-2 [K13376]
- TGFB3 (136292607): transforming growth factor beta-3 [K13377]
- HOMER1 (136288287): homer [K15010]
- HOMER2 (136296773): homer [K15010]
- BNIP3 (136293754): BCL2/adenovirus E1B 19 kDa protein-interacting protein 3 [K15464]
- BCL6 (136295088): B-cell lymphoma 6 protein [K15618]
- IRS1 (136295011): insulin receptor substrate 1 [K16172]
- RBL2 (136295726): retinoblastoma-like protein 2 [K16332]
- KLF2 (136302222): krueppel-like factor 2 [K17845]
- FOXO6 (136301434): forkhead box protein O6 [K17847]
- AGAP2 (136303780): Arf-GAP with GTPase, ANK repeat and PH domain-containing protein 2 [K17848]
- CCNB2 (136297024): G2/mitotic-specific cyclin-B2 [K21770]
- CCNB3 (136300288): G2/mitotic-specific cyclin-B3 [K21771]
- SMAD3 (136296959): mothers against decapentaplegic homolog 3 [K23605]

The pathway described above: FoxO signaling pathway - Chamaea fasciata (wrentit)
KEGG pathway cfai04068
Class: Environmental Information Processing > Signal transduction
